# Purine metabolism - Branchiostoma belcheri (Belcher's lancelet)
KEGG pathway bbel00230
Organism: Branchiostoma belcheri (Belcher's lancelet) (Eukaryotes > Animals > other Chordates > Cephalochordates)
Projected from a reference pathway through KEGG orthologs, so not all of it need apply to this organism.
Class: Metabolism > Nucleotide metabolism

De novo purine biosynthesis, PRPP + glutamine => IMP (module M00048, complete in this genome)
(1) 5-Phospho-alpha-D-ribose 1-diphosphate + L-Glutamine => 5-Phosphoribosylamine. 5-Phosphoribosylamine + Diphosphate + L-Glutamate <=> L-Glutamine + 5-Phospho-alpha-D-ribose 1-diphosphate + H2O (R01072, EC 2.4.2.14). Catalysed by amidophosphoribosyltransferase: 109476440.
(2) 5-Phosphoribosylamine => 5'-Phosphoribosylglycinamide. ATP + 5-Phosphoribosylamine + Glycine <=> ADP + Orthophosphate + 5'-Phosphoribosylglycinamide (R04144, EC 6.3.4.13). Catalysed by phosphoribosylamine--glycine ligase / phosphoribosylglycinamide formyltransferase / phosphoribosylformylglycinamidine cyclo-ligase: 109481176.
(3) 5'-Phosphoribosylglycinamide => 5'-Phosphoribosyl-N-formylglycinamide. 10-Formyltetrahydrofolate + 5'-Phosphoribosylglycinamide <=> Tetrahydrofolate + 5'-Phosphoribosyl-N-formylglycinamide (R04325, EC 2.1.2.2). Catalysed by phosphoribosylamine--glycine ligase / phosphoribosylglycinamide formyltransferase / phosphoribosylformylglycinamidine cyclo-ligase: 109481176.
(4) 5'-Phosphoribosyl-N-formylglycinamide => 2-(Formamido)-N1-(5'-phosphoribosyl)acetamidine. ATP + 5'-Phosphoribosyl-N-formylglycinamide + L-Glutamine + H2O <=> ADP + Orthophosphate + 2-(Formamido)-N1-(5'-phosphoribosyl)acetamidine + L-Glutamate (R04463, EC 6.3.5.3). Catalysed by phosphoribosylformylglycinamidine synthase: 109486500.
(5) 2-(Formamido)-N1-(5'-phosphoribosyl)acetamidine => Aminoimidazole ribotide. ATP + 2-(Formamido)-N1-(5'-phosphoribosyl)acetamidine <=> ADP + Orthophosphate + Aminoimidazole ribotide (R04208, EC 6.3.3.1). Catalysed by phosphoribosylamine--glycine ligase / phosphoribosylglycinamide formyltransferase / phosphoribosylformylglycinamidine cyclo-ligase: 109481176.
(6) Aminoimidazole ribotide => 5-Carboxyamino-1-(5-phospho-D-ribosyl)imidazole. Reaction R07404. No gene is listed for this step.
(7) 5-Carboxyamino-1-(5-phospho-D-ribosyl)imidazole <=> 1-(5-Phospho-D-ribosyl)-5-amino-4-imidazolecarboxylate. Reaction R07405. No gene is listed for this step.
Alternative to steps 6-7: Aminoimidazole ribotide <=> 1-(5-Phospho-D-ribosyl)-5-amino-4-imidazolecarboxylate. 1-(5-Phospho-D-ribosyl)-5-amino-4-imidazolecarboxylate <=> Aminoimidazole ribotide + CO2 (R04209, EC 4.1.1.21). Catalysed by phosphoribosylaminoimidazole carboxylase / phosphoribosylaminoimidazole-succinocarboxamide synthase: 109479396.
(8) 1-(5-Phospho-D-ribosyl)-5-amino-4-imidazolecarboxylate <=> 1-(5'-Phosphoribosyl)-5-amino-4-(N-succinocarboxamide)-imidazole. ATP + 1-(5-Phospho-D-ribosyl)-5-amino-4-imidazolecarboxylate + L-Aspartate <=> ADP + Orthophosphate + 1-(5'-Phosphoribosyl)-5-amino-4-(N-succinocarboxamide)-imidazole (R04591, EC 6.3.2.6). Catalysed by phosphoribosylaminoimidazole carboxylase / phosphoribosylaminoimidazole-succinocarboxamide synthase: 109479396.
(9) 1-(5'-Phosphoribosyl)-5-amino-4-(N-succinocarboxamide)-imidazole <=> 1-(5'-Phosphoribosyl)-5-amino-4-imidazolecarboxamide. 1-(5'-Phosphoribosyl)-5-amino-4-(N-succinocarboxamide)-imidazole <=> Fumarate + 1-(5'-Phosphoribosyl)-5-amino-4-imidazolecarboxamide (R04559, EC 4.3.2.2). Catalysed by adenylosuccinate lyase: 109483922.
(10) 1-(5'-Phosphoribosyl)-5-amino-4-imidazolecarboxamide => 1-(5'-Phosphoribosyl)-5-formamido-4-imidazolecarboxamide. 10-Formyltetrahydrofolate + 1-(5'-Phosphoribosyl)-5-amino-4-imidazolecarboxamide <=> Tetrahydrofolate + 1-(5'-Phosphoribosyl)-5-formamido-4-imidazolecarboxamide (R04560, EC 2.1.2.3). Catalysed by phosphoribosylaminoimidazolecarboxamide formyltransferase / IMP cyclohydrolase: 109472633.
(11) 1-(5'-Phosphoribosyl)-5-formamido-4-imidazolecarboxamide <=> IMP. IMP + H2O <=> 1-(5'-Phosphoribosyl)-5-formamido-4-imidazolecarboxamide (R01127, EC 3.5.4.10). Catalysed by phosphoribosylaminoimidazolecarboxamide formyltransferase / IMP cyclohydrolase: 109472633.

Adenine ribonucleotide degradation, AMP => Urate (module M00958, complete in this genome)
(1) AMP => IMP. Reaction R00181. No gene is listed for this step.
(2) IMP => Inosine. IMP + H2O <=> Inosine + Orthophosphate (R01126, EC 3.1.3.5). Catalysed by 5'-nucleotidase: 109462907, 109463899, 109473631, 109477879, 109485272; 5'-nucleotidase: 109467597, 109474964, 109478600, 109485633.
(3) From the substrate of step 1: AMP => Adenosine. AMP + H2O <=> Adenosine + Orthophosphate (R00183, EC 3.1.3.5). Catalysed by 5'-nucleotidase: 109462907, 109463899, 109473631, 109477879, 109485272; 5'-nucleotidase: 109467597, 109474964, 109478600, 109485633.
(4) Adenosine => Inosine. Adenosine + H2O <=> Inosine + Ammonia (R01560, EC 3.5.4.4). Catalysed by adenosine deaminase: 109473520, 109479512; purine-nucleoside/S-methyl-5'-thioadenosine phosphorylase / adenosine deaminase: 109477014; adenosine deaminase CECR1: 109466938.
(5) Inosine <=> Hypoxanthine. Inosine + Orthophosphate <=> Hypoxanthine + alpha-D-Ribose 1-phosphate (R01863, EC 2.4.2.1). Catalysed by purine-nucleoside/S-methyl-5'-thioadenosine phosphorylase / adenosine deaminase: 109477014.
(6) Hypoxanthine => Xanthine. Hypoxanthine + NAD+ + H2O <=> Xanthine + NADH + H+ (R01768, EC 1.17.1.4). Catalysed by xanthine dehydrogenase/oxidase: 109467339, 109470035, 109472408, 109484060. Alternatively: Hypoxanthine + Oxygen + H2O <=> Xanthine + Hydrogen peroxide (R01769, EC 1.17.3.2). Catalysed by xanthine dehydrogenase/oxidase: 109467339, 109470035, 109472408, 109484060.
(7) Xanthine => Urate. Xanthine + NAD+ + H2O <=> Urate + NADH + H+ (R02103, EC 1.17.1.4). Catalysed by xanthine dehydrogenase/oxidase: 109467339, 109470035, 109472408, 109484060. Alternatively: Xanthine + H2O + Oxygen <=> Urate + Hydrogen peroxide (R02107, EC 1.17.3.2). Catalysed by xanthine dehydrogenase/oxidase: 109467339, 109470035, 109472408, 109484060.

Purine degradation, xanthine => urea (module M00546, complete in this genome)
(1) Xanthine => Urate. Reaction R02103 (109467339, 109470035, 109472408, 109484060), as in step 7 of module M00958. Alternatively: Reaction R02107 (109467339, 109470035, 109472408, 109484060), as in step 7 of module M00958.
(2) Urate => 5-Hydroxyisourate. Urate + Oxygen + H2O <=> 5-Hydroxyisourate + Hydrogen peroxide (R02106, EC 1.7.3.3). Catalysed by urate oxidase: 109484575.
(3) 5-Hydroxyisourate => 5-Hydroxy-2-oxo-4-ureido-2,5-dihydro-1H-imidazole-5-carboxylate. 5-Hydroxyisourate + H2O <=> 5-Hydroxy-2-oxo-4-ureido-2,5-dihydro-1H-imidazole-5-carboxylate (R06601, EC 3.5.2.17). Catalysed by 5-hydroxyisourate hydrolase: 109477614.
(4) 5-Hydroxy-2-oxo-4-ureido-2,5-dihydro-1H-imidazole-5-carboxylate => (S)-Allantoin. 5-Hydroxy-2-oxo-4-ureido-2,5-dihydro-1H-imidazole-5-carboxylate <=> (S)-Allantoin + CO2 (R06604, EC 4.1.1.97). Catalysed by 2-oxo-4-hydroxy-4-carboxy-5-ureidoimidazoline decarboxylase: 109466982.
(5) (S)-Allantoin <=> Allantoate. (S)-Allantoin + H2O <=> Allantoate (R02425, EC 3.5.2.5). Catalysed by allantoinase: 109479853.
(6) Allantoate <=> Urea. Allantoate + H2O <=> (S)-Ureidoglycolate + Urea (R02422, EC 3.5.3.4). Catalysed by allantoicase: 109482906.

Adenine ribonucleotide biosynthesis, IMP => ADP,ATP (module M00049, complete in this genome)
(1) IMP => N6-(1,2-Dicarboxyethyl)-AMP. GTP + IMP + L-Aspartate <=> GDP + Orthophosphate + N6-(1,2-Dicarboxyethyl)-AMP (R01135, EC 6.3.4.4). Catalysed by adenylosuccinate synthase: 109479160.
(2) N6-(1,2-Dicarboxyethyl)-AMP => AMP. N6-(1,2-Dicarboxyethyl)-AMP <=> Fumarate + AMP (R01083, EC 4.3.2.2). Catalysed by adenylosuccinate lyase: 109483922.
(3) AMP <=> ADP. ATP + AMP <=> 2 ADP (R00127, EC 2.7.4.3). Catalysed by adenylate kinase: 109471969; adenylate/nucleoside-diphosphate kinase: 109481217. Alternatively: Nucleoside triphosphate + AMP <=> NDP + ADP (R00333, EC 2.7.4.10). Catalysed by nucleoside-triphosphate--adenylate kinase: 109476120.
(4) ADP <=> ATP. ATP + NDP <=> ADP + Nucleoside triphosphate (R00331, EC 2.7.4.6). Catalysed by nucleoside-diphosphate kinase: 109463805, 109467860, 109467869, 109486960; adenylate/nucleoside-diphosphate kinase: 109481217.

Guanine ribonucleotide biosynthesis, IMP => GDP,GTP (module M00050, complete in this genome)
(1) IMP => Xanthosine 5'-phosphate. IMP + NAD+ + H2O <=> Xanthosine 5'-phosphate + NADH + H+ (R01130, EC 1.1.1.205). Catalysed by IMP dehydrogenase: 109464971.
(2) Xanthosine 5'-phosphate => GMP. ATP + Xanthosine 5'-phosphate + Ammonia <=> AMP + Diphosphate + GMP (R01230, EC 6.3.5.2). Catalysed by GMP synthase (glutamine-hydrolysing): 109481828. Alternatively: ATP + Xanthosine 5'-phosphate + L-Glutamine + H2O <=> AMP + Diphosphate + GMP + L-Glutamate (R01231, EC 6.3.5.2). Catalysed by GMP synthase (glutamine-hydrolysing): 109481828.
(3) GMP <=> GDP. ATP + GMP <=> ADP + GDP (R00332, EC 2.7.4.8). Catalysed by guanylate kinase: 109462201.
(4) GDP <=> GTP. ATP + GDP <=> ADP + GTP (R00330, EC 2.7.4.6). Catalysed by nucleoside-diphosphate kinase: 109463805, 109467860, 109467869, 109486960; adenylate/nucleoside-diphosphate kinase: 109481217.

Deoxyribonucleotide biosynthesis, ADP/GDP/CDP/UDP => dATP/dGTP/dCTP/dUTP (module M00053, complete in this genome)
(1) ADP => dADP. dADP + Thioredoxin disulfide + H2O <=> Thioredoxin + ADP (R02017, EC 1.17.4.1). Catalysed by ribonucleoside-diphosphate reductase subunit M1: 109487690; ribonucleoside-diphosphate reductase subunit M2: 109473292, 109477677.
(2) dADP <=> dATP. ATP + dADP <=> ADP + dATP (R01137, EC 2.7.4.6). Catalysed by nucleoside-diphosphate kinase: 109463805, 109467860, 109467869, 109486960; adenylate/nucleoside-diphosphate kinase: 109481217.
(3) New starting compound: GDP => dGDP. dGDP + Thioredoxin disulfide + H2O <=> GDP + Thioredoxin (R02019, EC 1.17.4.1). Catalysed by ribonucleoside-diphosphate reductase subunit M1: 109487690; ribonucleoside-diphosphate reductase subunit M2: 109473292, 109477677.
(4) dGDP <=> dGTP. ATP + dGDP <=> ADP + dGTP (R01857, EC 2.7.4.6). Catalysed by nucleoside-diphosphate kinase: 109463805, 109467860, 109467869, 109486960; adenylate/nucleoside-diphosphate kinase: 109481217.
(5) New starting compound: CDP => dCDP. dCDP + Thioredoxin disulfide + H2O <=> Thioredoxin + CDP (R02024, EC 1.17.4.1). Catalysed by ribonucleoside-diphosphate reductase subunit M1: 109487690; ribonucleoside-diphosphate reductase subunit M2: 109473292, 109477677.
(6) dCDP => dCTP. ATP + dCDP <=> ADP + dCTP (R02326, EC 2.7.4.6). Catalysed by nucleoside-diphosphate kinase: 109463805, 109467860, 109467869, 109486960; adenylate/nucleoside-diphosphate kinase: 109481217.
(7) New starting compound: UDP => dUDP. dUDP + Thioredoxin disulfide + H2O <=> Thioredoxin + UDP (R02018, EC 1.17.4.1). Catalysed by ribonucleoside-diphosphate reductase subunit M1: 109487690; ribonucleoside-diphosphate reductase subunit M2: 109473292, 109477677.
(8) dUDP => dUTP. ATP + dUDP <=> ADP + dUTP (R02331, EC 2.7.4.6). Catalysed by nucleoside-diphosphate kinase: 109463805, 109467860, 109467869, 109486960; adenylate/nucleoside-diphosphate kinase: 109481217.

Guanine ribonucleotide degradation, GMP => Urate (module M00959, partly present)
(1) GMP => Guanosine. GMP + H2O <=> Guanosine + Orthophosphate (R01227, EC 3.1.3.5). Catalysed by 5'-nucleotidase: 109462907, 109463899, 109473631, 109477879, 109485272; 5'-nucleotidase: 109467597, 109474964, 109478600, 109485633.
(2) Guanosine <=> Guanine. Guanosine + Orthophosphate <=> Guanine + alpha-D-Ribose 1-phosphate (R02147, EC 2.4.2.1). Catalysed by purine-nucleoside/S-methyl-5'-thioadenosine phosphorylase / adenosine deaminase: 109477014.
(3) Guanine => Xanthine. Reaction R01676. No gene is listed for this step.
(4) Xanthine => Urate. Reaction R02103 (109467339, 109470035, 109472408, 109484060), as in step 7 of module M00958. Alternatively: Reaction R02107 (109467339, 109470035, 109472408, 109484060), as in step 7 of module M00958.

Further reactions
D-Ribose 5-phosphate => 5-Phospho-alpha-D-ribose 1-diphosphate. ATP + D-Ribose 5-phosphate <=> AMP + 5-Phospho-alpha-D-ribose 1-diphosphate (R01049, EC 2.7.6.1). Catalysed by ribose-phosphate pyrophosphokinase: 109477584.
1-(5'-Phosphoribosyl)-5-amino-4-imidazolecarboxamide <=> 5-Amino-4-imidazolecarboxyamide. 1-(5'-Phosphoribosyl)-5-amino-4-imidazolecarboxamide + Diphosphate <=> 5-Amino-4-imidazolecarboxyamide + 5-Phospho-alpha-D-ribose 1-diphosphate (R04378, EC 2.4.2.7). Catalysed by adenine phosphoribosyltransferase: 109473890.
Hypoxanthine => IMP. IMP + Diphosphate <=> Hypoxanthine + 5-Phospho-alpha-D-ribose 1-diphosphate (R01132, EC 2.4.2.8). Catalysed by hypoxanthine phosphoribosyltransferase: 109482604.
Deoxyadenosine => dAMP. ATP + Deoxyadenosine <=> ADP + dAMP (R02089, EC 2.7.1.76). Catalysed by deoxycitidine/deoxyadenosine/deoxyguanosine kinase: 109481375.
dAMP <=> dADP. ATP + dAMP <=> ADP + dADP (R01547, EC 2.7.4.3). Catalysed by adenylate kinase: 109471969; adenylate/nucleoside-diphosphate kinase: 109481217.
dAMP <=> Deoxyadenosine. dAMP + H2O <=> Deoxyadenosine + Orthophosphate (R02088, EC 3.1.3.5, 3.1.3.89). Catalysed by 5'-nucleotidase: 109462907, 109463899, 109473631, 109477879, 109485272; 5'-deoxynucleotidase: 109483104; 5'-nucleotidase: 109467597, 109474964, 109478600, 109485633.
Deoxyadenosine => Deoxyinosine. Deoxyadenosine + H2O <=> Deoxyinosine + Ammonia (R02556, EC 3.5.4.4). Catalysed by adenosine deaminase: 109473520, 109479512; adenosine deaminase CECR1: 109466938.
Adenine => 8-Hydroxyadenine. Adenine + NAD+ + H2O <=> 8-Hydroxyadenine + NADH + H+ (R12987, EC 1.17.1.4). Catalysed by xanthine dehydrogenase/oxidase: 109467339, 109470035, 109472408, 109484060.
8-Hydroxyadenine => 2,8-Dihydroxyadenine. 8-Hydroxyadenine + NAD+ + H2O <=> 2,8-Dihydroxyadenine + NADH + H+ (R12988, EC 1.17.1.4). Catalysed by xanthine dehydrogenase/oxidase: 109467339, 109470035, 109472408, 109484060.
8-Hydroxyadenine => 2,8-Dihydroxyadenine. 8-Hydroxyadenine + H2O + Oxygen <=> 2,8-Dihydroxyadenine + Hydrogen peroxide (R12990, EC 1.17.3.2). Catalysed by xanthine dehydrogenase/oxidase: 109467339, 109470035, 109472408, 109484060.
Adenine => 8-Hydroxyadenine. Adenine + H2O + Oxygen <=> 8-Hydroxyadenine + Hydrogen peroxide (R12989, EC 1.17.3.2). Catalysed by xanthine dehydrogenase/oxidase: 109467339, 109470035, 109472408, 109484060.
AMP <=> Adenine. AMP + Diphosphate <=> Adenine + 5-Phospho-alpha-D-ribose 1-diphosphate (R00190, EC 2.4.2.7). Catalysed by adenine phosphoribosyltransferase: 109473890.
Adenosine <=> AMP. ATP + Adenosine <=> ADP + AMP (R00185, EC 2.7.1.20). Catalysed by adenosine kinase: 109485512.
Adenosine <=> Adenine. Adenosine + Orthophosphate <=> Adenine + alpha-D-Ribose 1-phosphate (R01561, EC 2.4.2.1). Catalysed by purine-nucleoside/S-methyl-5'-thioadenosine phosphorylase / adenosine deaminase: 109477014.
Xanthine => Xanthosine 5'-phosphate. Xanthosine 5'-phosphate + Diphosphate <=> Xanthine + 5-Phospho-alpha-D-ribose 1-diphosphate (R02142, EC 2.4.2.8). Catalysed by hypoxanthine phosphoribosyltransferase: 109482604.
Xanthosine 5'-phosphate => Xanthosine. Xanthosine 5'-phosphate + H2O <=> Xanthosine + Orthophosphate (R02719, EC 3.1.3.5). Catalysed by 5'-nucleotidase: 109462907, 109463899, 109473631, 109477879, 109485272; 5'-nucleotidase: 109467597, 109474964, 109478600, 109485633.
Urea => HCO3- + Ammonia. Urea + 2 H2O <=> HCO3- + 2 Ammonia (R13420, EC 3.5.1.5). Catalysed by urease: 109479899.
ADP => AMP. ADP + H2O <=> AMP + Orthophosphate (R00122, EC 3.6.1.5). Catalysed by apyrase: 109478425.
P1,P4-Bis(5'-adenosyl)tetraphosphate => ATP. P1,P4-Bis(5'-adenosyl)tetraphosphate + H2O <=> ATP + AMP (R00184, EC 3.6.1.17). Catalysed by bis(5'-nucleosidyl)-tetraphosphatase: 109482408, 109482409.
ATP => ADP. ATP + H2O <=> ADP + Orthophosphate (R00086, EC 3.6.1.5). Catalysed by apyrase: 109478425.
ATP => AMP. ATP + H2O <=> AMP + Diphosphate (R00087, EC 3.6.1.9). Catalysed by ectonucleotide pyrophosphatase/phosphodiesterase family member 1/3: 109463229, 109481011.
ATP => 3',5'-Cyclic AMP. ATP <=> 3',5'-Cyclic AMP + Diphosphate (R00089, EC 4.6.1.1). Catalysed by adenylate cyclase 2: 109481983; adenylate cyclase 3: 109476282; adenylate cyclase 5: 109488308; adenylate cyclase 8: 109476272; adenylate cyclase 9: 109470759; adenylate cyclase 10: 109471048.
3',5'-Cyclic AMP => AMP. 3',5'-Cyclic AMP + H2O <=> AMP (R00191, EC 3.1.4.17, 3.1.4.53). Catalysed by cAMP-specific phosphodiesterase 4: 109475178; cGMP-dependent 3',5'-cyclic phosphodiesterase: 109467990; high affinity cAMP-specific 3',5'-cyclic phosphodiesterase 7: 109466089; high affinity cAMP-specific and IBMX-insensitive 3',5'-cyclic phosphodiesterase 8: 109482216; cAMP and cAMP-inhibited cGMP 3',5'-cyclic phosphodiesterase 10: 109481023; cGMP-inhibited 3',5'-cyclic phosphodiesterase A: 109476501.
GMP => IMP. IMP + Ammonia + NADP+ <=> GMP + NADPH + H+ (R01134, EC 1.7.1.7). Catalysed by GMP reductase: 109466793.
Guanine => GMP. GMP + Diphosphate <=> Guanine + 5-Phospho-alpha-D-ribose 1-diphosphate (R01229, EC 2.4.2.8). Catalysed by hypoxanthine phosphoribosyltransferase: 109482604.
GDP => GMP. GDP + H2O <=> GMP + Orthophosphate (R00328, EC 3.6.1.5, 3.6.1.6). Catalysed by apyrase: 109478425; ectonucleoside triphosphate diphosphohydrolase 5/6: 109471006; soluble calcium-activated nucleotidase 1: 109482888; ectonucleoside triphosphate diphosphohydrolase 4: 109485251.
dGTP => dGMP. dGTP + H2O <=> dGMP + Diphosphate (R01855, EC 3.6.1.-). Catalysed by XTP/dITP diphosphohydrolase: 109484594.
dGMP <=> Deoxyguanosine. dGMP + H2O <=> Deoxyguanosine + Orthophosphate (R01968, EC 3.1.3.5, 3.1.3.89). Catalysed by 5'-nucleotidase: 109462907, 109463899, 109473631, 109477879, 109485272; 5'-deoxynucleotidase: 109483104; 5'-nucleotidase: 109467597, 109474964, 109478600, 109485633.
Deoxyguanosine <=> dGMP. ATP + Deoxyguanosine <=> ADP + dGMP (R01967, EC 2.7.1.113). Catalysed by deoxycitidine/deoxyadenosine/deoxyguanosine kinase: 109481375.
dGMP <=> dGDP. ATP + dGMP <=> ADP + dGDP (R02090, EC 2.7.4.8). Catalysed by guanylate kinase: 109462201.
N6-Succino-2-amino-2'-deoxyadenylate => dZMP. N6-Succino-2-amino-2'-deoxyadenylate <=> dZMP + Fumarate (R12851, EC 4.3.2.2). Catalysed by adenylosuccinate lyase: 109483922.
dZMP => dZDP. dZMP + ATP <=> dZDP + ADP (R12852, EC 2.7.4.8). Catalysed by guanylate kinase: 109462201.
dZDP => dZTP. dZDP + ATP <=> dZTP + ADP (R12853, EC 2.7.4.6). Catalysed by nucleoside-diphosphate kinase: 109463805, 109467860, 109467869, 109486960.
GTP => GDP. GTP + H2O <=> GDP + Orthophosphate (R00335, EC 3.6.1.5). Catalysed by apyrase: 109478425.
GTP => GMP. GTP + H2O <=> GMP + Diphosphate (R00426, EC 3.6.1.9). Catalysed by ectonucleotide pyrophosphatase/phosphodiesterase family member 1/3: 109463229, 109481011.
Guanosine 3',5'-bis(diphosphate) <=> GDP. Guanosine 3',5'-bis(diphosphate) + H2O <=> GDP + Diphosphate (R00336, EC 3.1.7.2). Catalysed by guanosine-3',5'-bis(diphosphate) 3'-pyrophosphohydrolase: 109468689.
GTP => 3',5'-Cyclic GMP. GTP <=> 3',5'-Cyclic GMP + Diphosphate (R00434, EC 4.6.1.1, 4.6.1.2). Catalysed by guanylate cyclase, other: 109482874, 109487695; adenylate cyclase 2: 109481983; adenylate cyclase 3: 109476282; adenylate cyclase 5: 109488308; adenylate cyclase 8: 109476272; adenylate cyclase 9: 109470759; adenylate cyclase 10: 109471048; guanylate cyclase soluble subunit beta: 109477794; guanylate cyclase 2F: 109463744; atrial natriuretic peptide receptor 1: 109463099, 109471352, 109486642; atrial natriuretic peptide receptor 2: 109465960, 109471369, 109474004, 109477830, 109486256.
3',5'-Cyclic GMP => GMP. 3',5'-Cyclic GMP + H2O <=> GMP (R01234, EC 3.1.4.17, 3.1.4.35). Catalysed by retinal rod rhodopsin-sensitive cGMP 3',5'-cyclic phosphodiesterase subunit delta: 109480095; cGMP-specific 3',5'-cyclic phosphodiesterase, invertebrate: 109485246; cGMP-dependent 3',5'-cyclic phosphodiesterase: 109467990; cAMP and cAMP-inhibited cGMP 3',5'-cyclic phosphodiesterase 10: 109481023; cGMP-inhibited 3',5'-cyclic phosphodiesterase A: 109476501.
GTP => P1,P4-Bis(5'-guanosyl) tetraphosphate. P1,P4-Bis(5'-guanosyl) tetraphosphate + H2O <=> GTP + GMP (R01232, EC 3.6.1.17). Catalysed by bis(5'-nucleosidyl)-tetraphosphatase: 109482408, 109482409.
P1,P3-Bis(5'-adenosyl) triphosphate => ADP. P1,P3-Bis(5'-adenosyl) triphosphate + H2O <=> ADP + AMP (R00187, EC 3.6.1.29). Catalysed by bis(5'-adenosyl)-triphosphatase: 109472922; ectonucleotide pyrophosphatase/phosphodiesterase family member 4: 109464727.
ITP => IDP. ITP + H2O <=> IDP + Orthophosphate (R00719, EC 3.6.1.5). Catalysed by apyrase: 109478425.
IDP <=> ITP. ATP + IDP <=> ADP + ITP (R00722, EC 2.7.4.6). Catalysed by nucleoside-diphosphate kinase: 109463805, 109467860, 109467869, 109486960; adenylate/nucleoside-diphosphate kinase: 109481217.
ITP => IMP. ITP + H2O <=> IMP + Diphosphate (R00720, EC 3.6.1.66). Catalysed by XTP/dITP diphosphohydrolase: 109484594.
IDP => IMP. IDP + H2O <=> IMP + Orthophosphate (R00961, EC 3.6.1.5, 3.6.1.6, 3.6.1.64). Catalysed by apyrase: 109478425; ectonucleoside triphosphate diphosphohydrolase 5/6: 109471006; soluble calcium-activated nucleotidase 1: 109482888; ectonucleoside triphosphate diphosphohydrolase 4: 109485251; U8 snoRNA-decapping enzyme: 109477070.
ADP-ribose => D-Ribose 5-phosphate. ADP-ribose + H2O <=> AMP + D-Ribose 5-phosphate (R01054, EC 3.6.1.13, 3.6.1.53). Catalysed by manganese-dependent ADP-ribose/CDP-alcohol diphosphatase: 109483378; ADP-ribose diphosphatase / 8-oxo-dGDP phosphatase / ADP-D-ribose pyrophosphorylase: 109477274; ADP-ribose diphosphatase: 109464353.
alpha-D-Ribose 1-phosphate <=> D-Ribose 5-phosphate (R01057, EC 5.4.2.2, 5.4.2.7). Catalysed by phosphoglucomutase: 109477626; phosphoglucomutase / phosphopentomutase: 109487759.
P1,P4-Bis(5'-xanthosyl) tetraphosphate => XTP. P1,P4-Bis(5'-xanthosyl) tetraphosphate + H2O <=> XTP + Xanthosine 5'-phosphate (R02805, EC 3.6.1.17). Catalysed by bis(5'-nucleosidyl)-tetraphosphatase: 109482408, 109482409.
XTP => Xanthosine 5'-phosphate. XTP + H2O <=> Xanthosine 5'-phosphate + Diphosphate (R02720, EC 3.6.1.66). Catalysed by XTP/dITP diphosphohydrolase: 109484594.
dIDP <=> dITP. ATP + dIDP <=> ADP + dITP (R03530, EC 2.7.4.6). Catalysed by nucleoside-diphosphate kinase: 109463805, 109467860, 109467869, 109486960; adenylate/nucleoside-diphosphate kinase: 109481217.
dITP => 2'-Deoxyinosine 5'-phosphate. dITP + H2O <=> 2'-Deoxyinosine 5'-phosphate + Diphosphate (R03531, EC 3.6.1.66). Catalysed by XTP/dITP diphosphohydrolase: 109484594.
dIDP => 2'-Deoxyinosine 5'-phosphate. dIDP + H2O <=> 2'-Deoxyinosine 5'-phosphate + Orthophosphate (R10235, EC 3.6.1.64). Catalysed by U8 snoRNA-decapping enzyme: 109477070.
Sulfate => Adenylyl sulfate. ATP + Sulfate <=> Diphosphate + Adenylyl sulfate (R00529, EC 2.7.7.4). Catalysed by 3'-phosphoadenosine 5'-phosphosulfate synthase: 109481427.
Adenylyl sulfate => 3'-Phosphoadenylyl sulfate. ATP + Adenylyl sulfate <=> ADP + 3'-Phosphoadenylyl sulfate (R00509, EC 2.7.1.25). Catalysed by 3'-phosphoadenosine 5'-phosphosulfate synthase: 109481427.

Modules complete in this genome
De novo purine biosynthesis, PRPP + glutamine => IMP (M00048)
Adenine ribonucleotide biosynthesis, IMP => ADP,ATP (M00049)
Guanine ribonucleotide biosynthesis, IMP => GDP,GTP (M00050)
Deoxyribonucleotide biosynthesis, ADP/GDP/CDP/UDP => dATP/dGTP/dCTP/dUTP (M00053)
PRPP biosynthesis, ribose-5P => PRPP (M00005)
Purine degradation, xanthine => urea (M00546)
Adenine ribonucleotide degradation, AMP => Urate (M00958)
